# Phytohormone action > strigolactone > perception and signal transduction > receptor protein (D14)

Organism: Secale cereale
Source: MapMan bin assignment (PLAZA 5.0)

Genes assigned to this bin (1):
- GWHGASIY038023

Identifier: 11.9.2.1
Parent bin: Phytohormone action > strigolactone > perception and signal transduction
